Taurine and hypotaurine metabolism - Athene cunicularia (burrowing owl)
KEGG pathway acun00430
Organism: Athene cunicularia (burrowing owl) (Eukaryotes > Animals > Birds > Strigiformes)
Projected from a reference pathway through KEGG orthologs, so not all of it need apply to this organism.
Class: Metabolism > Metabolism of other amino acids

Reactions
* L-Cysteine => 3-Sulfino-L-alanine. L-Cysteine + Oxygen <=> 3-Sulfino-L-alanine (R00893, EC 1.13.11.20). Catalysed by cysteine dioxygenase: CDO1 (113489916).
* L-Cysteate => Taurine. L-Cysteate <=> Taurine + CO2 (R01682, EC 4.1.1.15, 4.1.1.29). Catalysed by glutamate decarboxylase: GAD2 (113476557), GAD1 (113482054); sulfinoalanine decarboxylase / aspartate 1-decarboxylase: GADL1 (113476915).
* Taurine => 5-L-Glutamyl-taurine. (5-L-Glutamyl)-peptide + Taurine <=> Peptide + 5-L-Glutamyl-taurine (R01687, EC 2.3.2.2). Catalysed by gamma-glutamyltranspeptidase / glutathione hydrolase: GGT7 (113490668); gamma-glutamyltranspeptidase / glutathione hydrolase / leukotriene-C4 hydrolase: GGT5 (113486261), GGT1 (113486011).
* Taurine => Taurocholate. Choloyl-CoA + Taurine <=> CoA + Taurocholate (R03720, EC 2.3.1.65). Catalysed by bile acid-CoA:amino acid N-acyltransferase: 113481099.
* 3-Sulfino-L-alanine => Hypotaurine. 3-Sulfino-L-alanine <=> Hypotaurine + CO2 (R02466, EC 4.1.1.15, 4.1.1.29). Catalysed by glutamate decarboxylase: GAD2, GAD1; sulfinoalanine decarboxylase / aspartate 1-decarboxylase: GADL1.
* Hypotaurine => Taurine. Hypotaurine + NADPH + H+ + Oxygen <=> Taurine + NADP+ + H2O (R12959, EC 1.8.1.-). Catalysed by dimethylaniline monooxygenase (N-oxide forming) / hypotaurine monooxygenase: 113482941, 113483131, 113482651, 113482652, 113482897.

Compounds on the reference map, across all species
Pyruvate; Acetyl-CoA; L-Glutamate; 2-Oxoglutarate; Acetate; L-Alanine; Acetaldehyde; Sulfite; L-Cysteine; Acetyl phosphate; Taurine; L-Cysteate; Hypotaurine; Sulfoacetaldehyde; 3-Sulfino-L-alanine; Cysteamine; Taurocyamine; N-Phosphotaurocyamine; Taurocholate; 2-Hydroxyethanesulfonate; 5-L-Glutamyl-taurine; Aminoacetaldehyde; Sulfoacetate; Sulfoacetyl-CoA

Related pathways
* Cysteine and methionine metabolism; Glutathione metabolism; Pyruvate metabolism; Sulfur metabolism
